Organism: Legionella longbeachae NSW150. Proteins placed by automatic annotation (unreviewed entries).

Sub-pathway: S-adenosyl-L-methionine from L-methionine
Step 1 of 1: methionine adenosyltransferase (EC 2.5.1.6). Genes: metK (LLO_2502, D3HKF8)
  L-methionine + ATP + H2O = S-adenosyl-L-methionine + phosphate + diphosphate [RHEA:21080]

Pathway: S-adenosyl-L-methionine biosynthesis (amino-acid biosynthesis) in Legionella longbeachae NSW150.
